One subsystem of Path2Models BMID000000140992, a genome-scale metabolic model of Haliangium ochraceum (strain DSM 14365 / JCM 11303 / SMP-2): 4 reactions and 6 genes.
The model assigns no subsystems; reactions are grouped by the KEGG pathway of their KEGG reaction, so a group may be only a fragment of its pathway. Arrows are two-way because the pipeline did not curate directions.

1. dTDP-6-deoxy-L-talose:NADP+ 4-oxidoreductase, EC 1.1.1.133, 1.1.1.134
   H(+) + dTDP-4-dehydro-6-deoxy-L-mannose(2-) + NADPH ⇌ NADP(+) + dTDP-6-deoxy-beta-L-mannose  (intracellular)
   Genes: Hoch_0110 or Hoch_5421 or MetaCyc_GI43_111_MONOMER
   KEGG R02776, R02777

2. dTDP-4-dehydro-6-deoxy-D-glucose 3,5-epimerase, EC 5.1.3.13
   dTDP-4-dehydro-6-deoxy-L-mannose(2-) ⇌ dTDP-4-dehydro-6-deoxy-alpha-D-glucose  (intracellular)
   KEGG R06514

3. dTDPglucose 4,6-hydro-lyase, EC 4.2.1.46
   H2O + dTDP-4-dehydro-6-deoxy-alpha-D-glucose ⇌ dTDP-alpha-D-glucose  (intracellular)
   Genes: Hoch_6074 or Hoch_6383 or MetaCyc_GI43_6429_MONOMER
   KEGG R06513

4. dTTP:alpha-D-glucose-1-phosphate thymidylyltransferase, EC 2.7.7.24, 2.7.7.33
   H(+) + diphosphate(3-) + dTDP-alpha-D-glucose ⇌ H(+) + dTTP(3-) + alpha-D-glucose 1-phosphate(2-)  (intracellular)
   KEGG R02328

Genes: Hoch_0110, Hoch_5421, MetaCyc_GI43_111_MONOMER, Hoch_6074, Hoch_6383, MetaCyc_GI43_6429_MONOMER

Subsystem: Polyketide sugar unit biosynthesis